Organism: Proteus columbae. Proteins placed by automatic annotation (unreviewed entries).

Sub-pathway: adenosylcobalamin from cob(II)yrinate a,c-diamide
Step 2 of 7: corrinoid adenosyltransferase (EC 2.5.1.17). Genes: cobO (F1325_08935, A0A6I7DAU3)
  2 cob(II)yrinate a,c diamide + reduced [electron-transfer flavoprotein] + 2 ATP = 2 adenosylcob(III)yrinate a,c-diamide + 2 triphosphate + oxidized [electron-transfer flavoprotein] + 3 H(+) [RHEA:11528]
  2 cob(II)alamin + reduced [electron-transfer flavoprotein] + 2 ATP = 2 adenosylcob(III)alamin + 2 triphosphate + oxidized [electron-transfer flavoprotein] + 3 H(+) [RHEA:28671]

Sub-pathway: precorrin-2 from uroporphyrinogen III
Step 1 of 1: uroporphyrinogen-III C-methyltransferase (EC 2.1.1.107); precorrin-2 dehydrogenase (EC 1.3.1.76); sirohydrochlorin ferrochelatase (EC 4.99.1.4). Genes: cobA (F1325_10520, A0A6I7D960), cobA (F1325_14650, A0A6I7DA66)
  uroporphyrinogen III + 2 S-adenosyl-L-methionine = precorrin-2 + 2 S-adenosyl-L-homocysteine + H(+) [RHEA:32459]
  precorrin-2 + NAD(+) = sirohydrochlorin + NADH + 2 H(+) [RHEA:15613]
  siroheme + 2 H(+) = sirohydrochlorin + Fe(2+) [RHEA:24360]

Pathway: adenosylcobalamin biosynthesis (cofactor biosynthesis) in Proteus columbae.
